L-proline biosynthesis in Lachancea quebecensis

Class: Amino-acid biosynthesis. Proteins placed by automatic annotation (unreviewed entries).

Sub-pathway: L-glutamate 5-semialdehyde from L-glutamate
Step 2 of 2: glutamate-5-semialdehyde dehydrogenase (EC 1.2.1.41). Genes: LAQU0_S01e14642g (A0A0P1KM30)
  L-glutamate 5-semialdehyde + phosphate + NADP(+) = L-glutamyl 5-phosphate + NADPH + H(+) [RHEA:19541]

Sub-pathway: L-glutamate 5-semialdehyde from L-ornithine
Step 1 of 1: ornithine aminotransferase (EC 2.6.1.13). Genes: LAQU0_S01e01046g (A0A0P1KKQ1), LAQU0_S17e02762g (A0A0P1KWD8)
  a 2-oxocarboxylate + L-ornithine = L-glutamate 5-semialdehyde + an L-alpha-amino acid [RHEA:13877]

Sub-pathway: L-proline from L-glutamate 5-semialdehyde
Step 1 of 1: pyrroline-5-carboxylate reductase (EC 1.5.1.2). Genes: LAQU0_S20e00980g (A0A0P1KXU9)
  L-proline + NADP(+) = (S)-1-pyrroline-5-carboxylate + NADPH + 2 H(+) [RHEA:14109]
